ecModel (Yeast-Species-GEMs, ec_Saccharomyces_eubayanus_GEM): Porphyrin and chlorophyll metabolism
Organism: Saccharomyces eubayanus
13 reactions and 12 genes.

1. glutamyl-tRNA synthetase, EC 6.1.1.17
   ATP + L-glutamate + tRNA(Glu) => AMP + diphosphate + Glu-tRNA(Glu)  (cytoplasm)
   Genes: A0A0L8RJF9_SACEU

2. glutamyl-tRNA synthetase, EC 6.1.1.17
   ATP + L-glutamate + tRNA(Glu) => AMP + diphosphate + Glu-tRNA(Glu)  (mitochondrion)
   Genes: A0A0L8RIM3_SACEU

3. 5-aminolevulinate synthase (No1)
   H+ [mitochondrion] + L-glycine [mitochondrion] + succinyl-CoA [mitochondrion] + 0.00042215 prot_A0A0L8RNL9 [cytoplasm] => 5-aminolevulinate [mitochondrion] + CO2 [mitochondrion] + CoA [mitochondrion]
   Genes: A0A0L8RNL9_SACEU

4. porphobilinogen synthase (No1)
   2 5-aminolevulinate + 1.7253e-05 prot_A0A0L8RJ32 => H+ + 2 H2O + porphobilinogen  (cytoplasm)
   Genes: A0A0L8RJ32_SACEU

5. hydroxymethylbilane synthase, EC 2.5.1.61
   H2O + 4 porphobilinogen => 4 ammonium + preuroporphyrinogen  (cytoplasm)
   Genes: A0A0L8RL77_SACEU

6. uroporphyrinogen-III synthase, EC 4.2.1.75
   preuroporphyrinogen => H2O + uroporphyrinogen III  (cytoplasm)
   Genes: A0A0L8RBF1_SACEU

7. uroporphyrinogen methyltransferase, EC 2.1.1.107
   2 S-adenosyl-L-methionine + uroporphyrinogen III => H+ + precorrin-2 + 2 S-adenosyl-L-homocysteine  (cytoplasm)
   Genes: A0A0L8RGP7_SACEU

8. sirohydrochlorin dehydrogenase, EC 1.3.1.76, 4.99.1.4
   NAD + precorrin-2 => H+ + NADH + sirohydrochlorin  (cytoplasm)
   Genes: A0A0L8RM43_SACEU

9. sirohydrochlorin ferrochetalase, EC 1.3.1.76, 4.99.1.4
   iron(2+) + sirohydrochlorin => 3 H+ + siroheme  (cytoplasm)
   Genes: A0A0L8RM43_SACEU

10. uroporphyrinogen decarboxylase (uroporphyrinogen III) (No1)
   4 H+ + uroporphyrinogen III + 0.00087627 prot_A0A0L8RP06 => 4 CO2 + coproporphyrinogen III  (cytoplasm)
   Genes: A0A0L8RP06_SACEU

11. coproporphyrinogen oxidase (O2 required), EC 1.3.3.3
   coproporphyrinogen III + 2 H+ + oxygen => 2 CO2 + 2 H2O + protoporphyrinogen  (cytoplasm)
   Genes: A0A0L8RMW2_SACEU

12. protoporphyrinogen oxidase (No1)
   3 oxygen [mitochondrion] + 2 protoporphyrinogen [mitochondrion] + 4.6296e-05 prot_A0A0L8RKD8 [cytoplasm] => 6 H2O [mitochondrion] + 2 protoporphyrin [mitochondrion]
   Genes: A0A0L8RKD8_SACEU

13. ferrochelatase (No1)
   iron(2+) [mitochondrion] + protoporphyrin [mitochondrion] + 0.00092593 prot_A0A0L8RBB5 [cytoplasm] => ferroheme b [mitochondrion] + 2 H+ [mitochondrion]
   Genes: A0A0L8RBB5_SACEU

Genes: A0A0L8RMW2_SACEU, A0A0L8RJF9_SACEU, A0A0L8RIM3_SACEU, A0A0L8RL77_SACEU, A0A0L8RM43_SACEU, A0A0L8RGP7_SACEU, A0A0L8RBF1_SACEU, A0A0L8RNL9_SACEU, A0A0L8RBB5_SACEU, A0A0L8RJ32_SACEU, A0A0L8RKD8_SACEU, A0A0L8RP06_SACEU